Cellular respiration > tricarboxylic acid cycle > 2-oxoglutarate dehydrogenase complex > component E1
Lotus japonicus, MapMan bin assignment (PLAZA 5.0)

Identifier: 2.3.4.1
Parent bin: Cellular respiration > tricarboxylic acid cycle > 2-oxoglutarate dehydrogenase complex

Genes assigned to this bin (2):
- Lj5g0008776
- Lj1g0019224
